Protoporphyrin-IX biosynthesis in Thioalkalivibrio sulfidiphilus HL-EbGr7

Class: Porphyrin-containing compound metabolism. Proteins placed by automatic annotation (unreviewed entries).

Sub-pathway: 5-aminolevulinate from L-glutamyl-tRNA(Glu)
Step 1 of 2: glutamyl-tRNA reductase (EC 1.2.1.70). Genes: hemA (Tgr7_0523, B8GLA2)
  (S)-4-amino-5-oxopentanoate + tRNA(Glu) + NADP(+) = L-glutamyl-tRNA(Glu) + NADPH + H(+) [RHEA:12344]

Sub-pathway: coproporphyrinogen-III from 5-aminolevulinate
Step 1 of 4: porphobilinogen synthase (EC 4.2.1.24). Genes: Tgr7_0118 (B8GTG1)
  2 5-aminolevulinate = porphobilinogen + 2 H2O + H(+) [RHEA:24064]
Step 3 of 4: uroporphyrinogen-III synthase (EC 4.2.1.75). Genes: Tgr7_0028 (B8GSU7)
  hydroxymethylbilane = uroporphyrinogen III + H2O [RHEA:18965]

Sub-pathway: protoporphyrinogen-IX from coproporphyrinogen-III (AdoMet route)
Step 1 of 1: coproporphyrinogen dehydrogenase (EC 1.3.98.3). Genes: Tgr7_1237 (B8GQC8)
  coproporphyrinogen III + 2 S-adenosyl-L-methionine = protoporphyrinogen IX + 2 5'-deoxyadenosine + 2 L-methionine + 2 CO2 [RHEA:15425]

Sub-pathway: protoporphyrin-IX from protoporphyrinogen-IX
Step 1 of 1. Genes: Tgr7_2413 (B8GLD6)
  protoporphyrinogen IX + 3 A = protoporphyrin IX + 3 AH2 [RHEA:62000]
